Reactions with no subsystem in Neglecta timonensis DSM 102082
Subsystem of AGORA2 Neglecta timonensis DSM 102082, a genome-scale metabolic model of Neglecta timonensis DSM 102082, version 2.01. It holds 1 reaction.

1. bio1
   0.0071953 10-Formyltetrahydrofolate + 0.0071953 2-Demethylmenaquinone 8 + 0.0071953 5-Methyltetrahydrofolate + 0.0071953 acyl carrier protein + 0.0030956 Peptidoglycan polymer (n subunits) + 0.0071953 Adenosylcobalamin + 0.26756 L-alanine + 0.0071953 S-Adenosyl-L-methionine + 0.1934 L-arginine + 0.14833 L-asparagine + 0.14833 L-aspartate + 41.2914 ATP + 0.0071953 Biotin + 0.0071953 calcium(2+) + 0.0071953 Chloride + 0.025117 cardiolipin (tetraoctadecanoyl, n-C18:0) + 0.0071953 CoA + 0.0071953 Co2+ + 0.026124 CTP + 0.0071953 Cu2+ + 0.056954 L-cysteine + 0.012684 dATP + 0.014189 dCTP + 0.014189 dGTP + DNA replication + 0.012684 dTTP + 0.0071953 FAD + 0.0071953 Fe2+ + 0.0071953 Fe3+ + 0.0071953 FMN + 0.261 L-glutamine + 0.261 L-glutamate + 0.40933 Glycine + 0.0030956 glycerol teichoic acid (n=45), linked, unsubstituted + 0.0030956 glycerol teichoic acid (n=45), linked, D-ala substituted + 0.0030956 glycerol teichoic acid (n=45), linked, glucose substituted + 0.0071953 Reduced glutathione + 0.042403 GTP + 41.257 H+ + 0.081948 L-histidine + 0.27043 L-isoleucine + 0.0071953 potassium + 0.34746 L-leucine + 0.3237 L-lysine + 0.1135 L-methionine + 0.0071953 magnesium + 0.0071953 Mn2+ + 0.0071953 Menaquinone 8 + 0.0071953 NAD+ + 0.0071953 NADP+ + 0.025117 phosphatidylethanolamine (dioctadecanoyl, n-C18:0) + 0.025117 Phosphatidylglycerol (dioctadecanoyl, n-C18:0) + 0.17619 L-phenylalanine + 0.0071953 Protoheme + 0.16103 L-proline + Protein biosynthesis + 0.0071953 Putrescine + 0.0071953 Pyridoxal 5-phosphate + 0.0071953 Ubiquinone-8 + 0.0071953 Riboflavin + RNA transcription + 0.21675 L-serine + 0.0071953 Siroheme + 0.0071953 sulfate + 0.0071953 Spermidine + 0.0030956 Stearoyllipoteichoic acid (n=24), linked, unsubstituted + 0.0030956 Stearoyllipoteichoic acid (n=24), linked, N-acetyl-D-glucosamine + 0.0030956 Stearoyllipoteichoic acid (n=24), linked, D-alanine substituted + 0.0030956 Stearoyllipoteichoic acid (n=24), linked, glucose substituted + 0.0030956 minor teichoic acid (acetylgalactosamine glucose phosphate, n=30) + 0.0071953 5,6,7,8-Tetrahydrofolate + 0.0071953 Thiamine diphosphate + 0.18684 L-threonine + 0.054496 L-tryptophan + 0.11104 L-tyrosine + 0.0071953 UDP-N-acetyl-alpha-D-glucosamine(2-) + 0.0030956 Undecaprenyl diphosphate + 0.028225 UTP + 0.30772 L-valine + 0.0071953 Zinc -> 0.012382 Peptidoglycan polymer (n-1 subunits) + 41.257 ADP + 0.0071953 apoprotein + Produced biomass + 0.0071953 Cobinamide + 0.0071953 5,6-Dimethylbenzimidazole + 45.354 H2O + 41.2498 phosphate + 0.18489 Diphosphate  (cytoplasm)